Organism: Micromonospora narathiwatensis. Proteins placed by automatic annotation (unreviewed entries).

Sub-pathway: NH(3) and pyruvate from L-alanine
Step 1 of 1: alanine dehydrogenase (EC 1.4.1.1). Genes: GA0070621_0919 (A0A1A8Z928)
  L-alanine + NAD(+) + H2O = pyruvate + NH4(+) + NADH + H(+) [RHEA:18405]

Pathway: L-alanine degradation via dehydrogenase pathway (amino-acid degradation) in Micromonospora narathiwatensis.
